IMP biosynthesis via salvage pathway in Eubacterium ruminantium

Class: Purine metabolism. Proteins placed by automatic annotation (unreviewed entries).

Sub-pathway: IMP from hypoxanthine
Step 1 of 1: hypoxanthine phosphoribosyltransferase (EC 2.4.2.8). Genes: SAMN02745110_00832 (A0A1T4LFL7)
  IMP + diphosphate = hypoxanthine + 5-phospho-alpha-D-ribose 1-diphosphate [RHEA:17973]
  GMP + diphosphate = guanine + 5-phospho-alpha-D-ribose 1-diphosphate [RHEA:25424]
